Pathway: Cyanoamino acid metabolism - Novilysobacter ciconiae
KEGG pathway lcic00460
Organism: Novilysobacter ciconiae (Prokaryotes > Bacteria > other Gammaproteobacteria > Novilysobacter)
Derived from the reference map by orthology, which does not show that the pathway is active here.
Only part of this genome's gene assignments is listed here.
Class: Metabolism > Metabolism of other amino acids

Reactions
L-Asparagine => L-Aspartate. L-Asparagine + H2O <=> L-Aspartate + Ammonia (R00485, EC 3.5.1.1). Catalysed by L-asparaginase: INQ41_02295; L-asparaginase / beta-aspartyl-peptidase: INQ41_10735.
3-Cyano-L-alanine => gamma-Glutamyl-beta-cyanoalanine. 3-Cyano-L-alanine + L-Glutamate <=> gamma-Glutamyl-beta-cyanoalanine + H2O (R03970, EC 2.3.2.2). Catalysed by gamma-glutamyltranspeptidase / glutathione hydrolase: ggt (INQ41_04970), INQ41_11635, ggt (INQ41_11645).
3-Aminopropiononitrile => gamma-Glutamyl-beta-aminopropiononitrile. 3-Aminopropiononitrile + L-Glutamate <=> gamma-Glutamyl-beta-aminopropiononitrile + H2O (R03971, EC 2.3.2.2). Catalysed by gamma-glutamyltranspeptidase / glutathione hydrolase: ggt, INQ41_11635.
Glycine <=> L-Serine. 5,10-Methylenetetrahydrofolate + Glycine + H2O <=> Tetrahydrofolate + L-Serine (R00945, EC 2.1.2.1). Catalysed by glycine hydroxymethyltransferase: INQ41_02245.
